Organism: Mus musculus (translated from human by orthology)
Evidence: text mining, prediction, high-throughput screens or automatic expansion of pathway diagrams; not curated as such by hand

Text-mined or predicted regulation:
Transcription factors without a cited paper, each regulates transcription of [this gene product]: Cebpa, E2f1, Egr1, Esr1, Ets1, Hnf4a, Spi1, Tal1, Tfap2c [PAZAR, DoRothEA confidence D]; Rfx1 [ReMap, DoRothEA confidence D]

Target: Tmem254
Identifier: P0DN89
Protein name: Transmembrane protein 254